One subsystem of AGORA2 Atopobium parvulum DSM 20469, a genome-scale metabolic model of Atopobium parvulum DSM 20469, version 2.01: 4 reactions and 4 genes.

1. 4-Hydroxy-L-threonine synthase, EC 4.2.3.1
   Water + O-Phospho-4-hydroxy-L-threonine -> 4-Hydroxy-L-threonine + hydrogenphosphate  (cytosol)
   Genes: g.1956.peg.539

2. Pyridoxamine Kinase, EC 2.7.1.35
   ATP + Pyridoxamine -> ADP + proton + Pyridoxamine 5-phosphate  (cytosol)
   Genes: g.1956.peg.799 or g.1956.peg.880

3. Pyridoxal Kinase, EC 2.7.1.35
   ATP + Pyridoxal -> ADP + proton + Pyridoxal 5-phosphate  (cytosol)
   Genes: 521095.6.30_11.peg

4. Pyridoxine Kinase, EC 2.7.1.35
   ATP + Pyridoxine -> ADP + proton + Pyridoxine 5-phosphate  (cytosol)
   Genes: g.1956.peg.799 or g.1956.peg.880

Subsystem: Vitamin B6 metabolism